Organism: Streptomyces uncialis. Proteins placed by automatic annotation (unreviewed entries).

Sub-pathway: IMP from hypoxanthine
Step 1 of 1: hypoxanthine phosphoribosyltransferase (EC 2.4.2.8). Genes: AB852_34995 (A0A1Q4UXW8)
  GMP + diphosphate = guanine + 5-phospho-alpha-D-ribose 1-diphosphate [RHEA:25424]
  IMP + diphosphate = hypoxanthine + 5-phospho-alpha-D-ribose 1-diphosphate [RHEA:17973]

Pathway: IMP biosynthesis via salvage pathway (purine metabolism) in Streptomyces uncialis.
